GMP biosynthesis in Kribbella turkmenica

Class: Purine metabolism. Proteins placed by automatic annotation (unreviewed entries).

Sub-pathway: GMP from XMP (L-Gln route)
Step 1 of 1: GMP synthase (glutamine-hydrolyzing) (EC 6.3.5.2). Genes: guaA (E1218_09980, A0A4R4XAI3)
  XMP + L-glutamine + ATP + H2O = GMP + L-glutamate + AMP + diphosphate + 2 H(+) [RHEA:11680]
